A KEGG organism pathway
Organism: Bradymonas sediminis (Prokaryotes > Bacteria > Deltaproteobacteria > Bradymonas)
Projected from a reference pathway through KEGG orthologs, so not all of it need apply to this organism.
Only part of this genome's gene assignments is listed here.

Reactions:
(6Z,9Z,12Z,15Z,18Z,21Z)-Tetracosahexaenoyl-CoA => (2E,6Z,9Z,12Z,15Z,18Z,21Z)-Tetracosaheptaenoyl-CoA. (6Z,9Z,12Z,15Z,18Z,21Z)-Tetracosahexaenoyl-CoA + Oxygen <=> (2E,6Z,9Z,12Z,15Z,18Z,21Z)-Tetracosaheptaenoyl-CoA + Hydrogen peroxide (R07934, EC 1.3.3.6). Catalysed by acyl-CoA oxidase: DN745_08645.
(6Z,9Z,12Z,15Z,18Z)-Tetracosapentaenoyl-CoA => (2E,6Z,9Z,12Z,15Z,18Z)-Tetracosahexaenoyl-CoA. (6Z,9Z,12Z,15Z,18Z)-Tetracosapentaenoyl-CoA + Oxygen <=> (2E,6Z,9Z,12Z,15Z,18Z)-Tetracosahexaenoyl-CoA + Hydrogen peroxide (R07950, EC 1.3.3.6). Catalysed by acyl-CoA oxidase: DN745_08645.
Palmitoyl-CoA => Hexadecanoic acid. Palmitoyl-CoA + H2O <=> CoA + Hexadecanoic acid (R01274, EC 3.1.2.-). Catalysed by acyl-CoA thioesterase: DN745_08415.
Stearoyl-CoA => Oleoyl-CoA. Stearoyl-CoA + 2 Ferrocytochrome b5 + Oxygen + 2 H+ <=> Oleoyl-CoA + 2 Ferricytochrome b5 + 2 H2O (R02222, EC 1.14.19.1). Catalysed by stearoyl-CoA desaturase (Delta-9 desaturase): DN745_16380.
Palmitoyl-CoA => Palmitoleoyl-CoA. Palmitoyl-CoA + 2 Ferrocytochrome b5 + Oxygen + 2 H+ <=> Palmitoleoyl-CoA + 2 Ferricytochrome b5 + 2 H2O (R12173, EC 1.14.19.1). Catalysed by stearoyl-CoA desaturase (Delta-9 desaturase): DN745_16380.

This pathway is Biosynthesis of unsaturated fatty acids - Bradymonas sediminis.
KEGG pathway bsed01040
Class: Metabolism > Lipid metabolism
